Lipoprotein biosynthesis (signal peptide cleavage) in Acidiphilium cryptum JF-5

Class: Protein modification. Proteins placed by automatic annotation (unreviewed entries).

Other members. Genes: lspA (Acry_0632, A5FW72)
